Organism: Micromonospora arida. Proteins placed by automatic annotation (unreviewed entries).

Other members. Genes: fahA (DLJ58_09465, A0A3N9XW09)

Pathway: L-phenylalanine degradation (amino-acid degradation) in Micromonospora arida.
